Organism: Hydrogeniiclostridium mannosilyticum. Proteins placed by automatic annotation (unreviewed entries).

Sub-pathway: S-adenosyl-L-methionine from L-methionine
Step 1 of 1: methionine adenosyltransferase (EC 2.5.1.6). Genes: metK (DPQ25_09330, A0A328UCI2), metK (DPQ25_01230, A0A328UHB5)
  L-methionine + ATP + H2O = S-adenosyl-L-methionine + phosphate + diphosphate [RHEA:21080]

Pathway: S-adenosyl-L-methionine biosynthesis (amino-acid biosynthesis) in Hydrogeniiclostridium mannosilyticum.
